Phenylpropanoid biosynthesis

Organism: Cicer arietinum
Source: Plant Reactome R-CAR-1119316; GO: phenylpropanoid biosynthetic process (GO:0009699)

Inferred computationally, by protein orthology, from the curated rice pathway; names of forms and residue numbers follow that pathway's proteins.

Part of: Secondary metabolism

Steps, following the curated links (steps without a link are placed after those that make their inputs):

Step 1: 4-coumaroyl-CoA+shikimate+coumaroyl-CoA->4-coumaroylshikimate+coenzyme A
4-coumaroyl-CoA + SKM + coumaroyl-CoA -> 4-coumaroylshikimate + CoA-SH
Takes place in: cytosol
Catalyst: Homologues of hydroxycinnamoyl-CoA:shikimate/quinate hydroxycinnamoyltransferase (LOC_OS02G39850.1), acyltransferase activity, transferring groups other than amino-acyl groups (EC 2.3.1)
Where:
  SKM = shikimic acid
  4-coumaroylshikimate = 4-coumaroylshikimic acid
  CoA-SH = coenzyme A(4-)
  Homologues of hydroxycinnamoyl-CoA:shikimate/quinate hydroxycinnamoyltransferase (LOC_OS02G39850.1) = any of Ca_17540, Ca_17539
Followed by: step 2

Step 2: 4-coumaroylshikimate+NADPH+O2->caffeoylshikimate+NADP++H2O
4-coumaroylshikimate + NADPH + H+ + O2 -> caffeoylshikimate + NADP+ + H2O
Takes place in: cytosol
Catalyst: Ca_08111, monooxygenase activity
Followed by: step 3

Step 3: caffeoylshikimate+coenzyme A->caffeoyl-CoA+shikimate
caffeoylshikimate + CoA-SH -> caffeoyl-CoA + SKM
Takes place in: cytosol
Catalyst: Homologues of hydroxycinnamoyl-CoA:shikimate/quinate hydroxycinnamoyltransferase (LOC_OS02G39850.1), acyltransferase activity, transferring groups other than amino-acyl groups (EC 2.3.1)

Step 4: 4-coumaroyl-CoA+quinate+coumaroyl-CoA->4-coumaroylquinate+coenzyme A
4-coumaroyl-CoA + quinate + coumaroyl-CoA -> 4-coumaroylquinate + CoA-SH
Takes place in: cytosol
Catalyst: Homologues of hydroxycinnamoyl-CoA:shikimate/quinate hydroxycinnamoyltransferase (LOC_OS02G39850.1), acyltransferase activity, transferring groups other than amino-acyl groups (EC 2.3.1)
Where:
  quinate = (-)-quinic acid
Followed by: step 5

Step 5: 4-coumaroylquinate+NADPH+O2->caffeoylquinate+NADP++H2O
4-coumaroylquinate + NADPH + H+ + O2 -> caffeoylquinate + NADP+ + H2O
Takes place in: cytosol
Catalyst: Ca_08111, monooxygenase activity
Followed by: step 6

Step 6: caffeoylquinate+coenzyme A->caffeoyl-CoA+quinate
caffeoylquinate + CoA-SH -> caffeoyl-CoA + quinate
Takes place in: cytosol
Catalyst: Homologues of hydroxycinnamoyl-CoA:shikimate/quinate hydroxycinnamoyltransferase (LOC_OS02G39850.1), acyltransferase activity, transferring groups other than amino-acyl groups (EC 2.3.1)

Step 7: 4-coumaroyl-CoA+coumaroyl-CoA+NADPH->coumaraldehyde+NADP++coenzyme A
4-coumaroyl-CoA + coumaroyl-CoA + NADPH + H+ -> coumaraldehyde + NADP+ + CoA-SH
Takes place in: cytosol
Catalyst: Homologues of cinnamoyl-CoA reductase (LOC_OS08G34280.1), cinnamoyl-CoA reductase (NADP+) activity (EC 1.2.1.44)
Where:
  Homologues of cinnamoyl-CoA reductase (LOC_OS08G34280.1) = any of Ca_02922, Ca_22920
Followed by: step 8

Step 8: coumaraldehyde+NADPH->coumaryl-alcohol+NADP+
coumaraldehyde + NADPH + H+ -> coumaryl-alcohol + NADP+
Takes place in: cytosol

Step 9: feruloyl-CoA+NADPH->coniferyl aldehyde+NADP++coenzyme A
feruloyl-CoA + NADPH -> coniferyl aldehyde + NADP+ + CoA-SH
Takes place in: cytosol
Catalyst: Homologues of cinnamoyl-CoA reductase (LOC_OS08G34280.1), cinnamoyl-CoA reductase (NADP+) activity (EC 1.2.1.44)
Where:
  feruloyl-CoA = trans-feruloyl-CoA
Followed by: step 10, step 11

Step 10: coniferyl aldehyde+NADPH+O2->5-hydroxy-coniferaldehyde+NADP++H2O
NADPH + O2 + H+ + coniferyl aldehyde -> 5-hydroxy-coniferaldehyde + NADP+ + H2O
Takes place in: cytosol
Catalyst: Homologues of cytochrome P450 (LOC_OS10G36848.1), monooxygenase activity
Where:
  Homologues of cytochrome P450 (LOC_OS10G36848.1) = any of Ca_09990, Ca_01991

Step 11: coniferyl aldehyde+NADPH->coniferyl alcohol+NADP+
coniferyl aldehyde + NADPH + H+ -> coniferyl alcohol + NADP+
Takes place in: cytosol
Catalyst: Ca_05606, cinnamyl-alcohol dehydrogenase activity (EC 1.1.1.195)
Where:
  coniferyl alcohol = coniferol

Step 12: sinapaldehyde+NADPH->sinapyl-alcohol+NADP+
sinapaldehyde + NADPH + H+ -> sinapyl-alcohol + NADP+
Takes place in: cytosol
Catalyst: Ca_05606, cinnamyl-alcohol dehydrogenase activity (EC 1.1.1.195)
Where:
  sinapaldehyde = (E)-sinapaldehyde

Members (8): Ca_01991, Ca_02922, Ca_05606, Ca_08111, Ca_09990, Ca_17539, Ca_17540, Ca_22920